MapMan bin: DNA damage response > DNA damage sensing and signalling > DNA damage checkpoint activation > ATR-ATRIP DNA damage sensor complex
Species: Lupinus albus
Database: MapMan bin assignment (PLAZA 5.0)
Identifier: 14.1.3.1
Parent bin: DNA damage response > DNA damage sensing and signalling > DNA damage checkpoint activation
Child terms with annotated genes: DNA damage response > DNA damage sensing and signalling > DNA damage checkpoint activation > ATR-ATRIP DNA damage sensor complex > kinase component ATR (1); DNA damage response > DNA damage sensing and signalling > DNA damage checkpoint activation > ATR-ATRIP DNA damage sensor complex > kinase co-activator component ATRIP (1)

DNA damage response > DNA damage sensing and signalling > DNA damage checkpoint activation > ATR-ATRIP DNA damage sensor complex > kinase component ATR (1):
- Lalb_Chr06g0163781

DNA damage response > DNA damage sensing and signalling > DNA damage checkpoint activation > ATR-ATRIP DNA damage sensor complex > kinase co-activator component ATRIP (1):
- Lalb_Chr09g0325351
